Organism: Syntrophotalea acetylenivorans. Proteins placed by automatic annotation (unreviewed entries).

Sub-pathway: dUMP from dCTP (dUTP route)
Step 2 of 2: dUTP diphosphatase (EC 3.6.1.23). Genes: dut (A7E78_03065, A0A1L3GLT0)
  dUTP + H2O = dUMP + diphosphate + H(+) [RHEA:10248]

Pathway: dUMP biosynthesis (pyrimidine metabolism) in Syntrophotalea acetylenivorans.
